guanosine ribonucleotides de novo biosynthesis

Organism: Fragaria vesca subsp. Vesca
Source: Fvesca_vescaCyc enzyme list, placed on PMN pathways by enzyme name (computationally predicted pathway/genome database)

Identifier: PWY-7221
Pathway class: Purine Riboucleotide De Novo Biosynthesis
Part of: superpathway of purine nucleotides de novo biosynthesis I; superpathway of guanosine nucleotides de novo biosynthesis I
Linked pathways: IMP -> Inosine-5'-phosphate Biosynthesis; GDP -> guanosine deoxyribonucleotides de novo biosynthesis I; GTP -> guanosine deoxyribonucleotides de novo biosynthesis II
Evidence in the reference record: experimental

Summary (from the reference record of this pathway):
The first purine nucleotide that is synthesized de novo is IMP. IMP is converted to XMP by the enzyme inosine 5'-monophosphate dehydrogenase, and the latter is converted to the first guanosine nucleotide, GMP, by the action of GMP synthetase, an enzyme that can use either glutamine or ammonia as substrate. GMP is phosphorylated to GDP and subsequently to GTP by the enzymes guanylate kinase and nucleoside diphosphate kinase, respectively. In bacterial systems genetic studies indicate that the majority of de novo purine biosynthetic genes are unlinked but may act as a single unit of regulation controlled by the `purR' repressor protein [PMID 2404765].

Reaction steps:
1. IMP + H2O + NAD+ <=> XMP + NADH + H+ (EC 1.1.1.205; IMP-DEHYDROG-RXN)
   enzyme: inosine 5'-monophosphate dehydrogenase, encoded by FvH4_3g14430
2. XMP + H2O + L-glutamine + ATP => 2 H+ + L-glutamate + GMP + diphosphate + AMP (EC 6.3.5.2; GMP-SYN-GLUT-RXN)
   enzyme: xanthosine-5'-phosphate:L-glutamine amido-ligase (AMP-forming), encoded by FvH4_5g27720
3. ATP + GMP <=> ADP + GDP (EC 2.7.4.8; GUANYL-KIN-RXN)
   enzyme: guanylate kinase, encoded by FvH4_4g14220, FvH4_6g23440
4. ATP + GDP => ADP + GTP (EC 2.7.4.6; GDPKIN-RXN)
   no enzyme is linked to this step in the database

Genes (4): FvH4_3g14430, FvH4_5g27720, FvH4_4g14220, FvH4_6g23440
